A KEGG organism pathway
Organism: Janthinobacterium tructae (Prokaryotes > Bacteria > Betaproteobacteria > Janthinobacterium)
Projected from a reference pathway through KEGG orthologs, so not all of it need apply to this organism.

Reaction sequence 1
1. Acetyl-CoA <=> Acetyl phosphate. Acetyl-CoA + Orthophosphate <=> CoA + Acetyl phosphate (R00230, EC 2.3.1.8). Catalysed by phosphate acetyltransferase: FJQ89_14995, pta (FJQ89_27165).
2. Acetyl phosphate <=> Acetate. ATP + Acetate <=> ADP + Acetyl phosphate (R00315, EC 2.7.2.1). Catalysed by acetate kinase: FJQ89_14990.

Further reactions
  L-Cysteate => Taurine. L-Cysteate <=> Taurine + CO2 (R01682, EC 4.1.1.15). Catalysed by glutamate decarboxylase: FJQ89_02000.
  Sulfoacetaldehyde => Acetyl phosphate + Sulfite. Sulfoacetaldehyde + Orthophosphate <=> Acetyl phosphate + Sulfite (R05651, EC 2.3.3.15). Catalysed by sulfoacetaldehyde acetyltransferase: xsc (FJQ89_27160), xsc (FJQ89_27220).
  L-Glutamate => 2-Oxoglutarate. L-Glutamate + NAD+ + H2O <=> 2-Oxoglutarate + Ammonia + NADH + H+ (R00243, EC 1.4.1.2). Catalysed by glutamate dehydrogenase: FJQ89_16720.
  Taurine => Sulfoacetaldehyde. Taurine + H2O + 2 Ferricytochrome c <=> Sulfoacetaldehyde + Ammonia + 2 Ferrocytochrome c + 2 H+ (R01685, EC 1.4.2.-). Catalysed by taurine dehydrogenase small subunit: FJQ89_27225; taurine dehydrogenase large subunit: FJQ89_27230.
  Taurine => 5-L-Glutamyl-taurine. (5-L-Glutamyl)-peptide + Taurine <=> Peptide + 5-L-Glutamyl-taurine (R01687, EC 2.3.2.2). Catalysed by gamma-glutamyltranspeptidase / glutathione hydrolase: ggt (FJQ89_24955).
  3-Sulfino-L-alanine => Hypotaurine. 3-Sulfino-L-alanine <=> Hypotaurine + CO2 (R02466, EC 4.1.1.15). Catalysed by glutamate decarboxylase: FJQ89_02000.

The pathway described above: Taurine and hypotaurine metabolism - Janthinobacterium tructae
KEGG pathway jas00430
Class: Metabolism > Metabolism of other amino acids

Modules complete in this genome
  Phosphate acetyltransferase-acetate kinase pathway, acetyl-CoA => acetate (M00579)
